A KEGG organism pathway
Organism: Roseicyclus elongatus (Prokaryotes > Bacteria > Alphaproteobacteria > Roseicyclus)
Projected from a reference pathway through KEGG orthologs, so not all of it need apply to this organism.

Reactions
GTP => 2,5-Diamino-6-(5-phospho-D-ribosylamino)pyrimidin-4(3H)-one. GTP + 4 H2O <=> Formate + 2,5-Diamino-6-(5-phospho-D-ribosylamino)pyrimidin-4(3H)-one + 2 Orthophosphate (R00425, EC 3.5.4.25). Catalysed by GTP cyclohydrolase II: roselon_00847.
2,5-Diamino-6-(5-phospho-D-ribosylamino)pyrimidin-4(3H)-one => 5-Amino-6-(5'-phosphoribosylamino)uracil. 2,5-Diamino-6-(5-phospho-D-ribosylamino)pyrimidin-4(3H)-one + H2O <=> 5-Amino-6-(5'-phosphoribosylamino)uracil + Ammonia (R03459, EC 3.5.4.26). Catalysed by diaminohydroxyphosphoribosylaminopyrimidine deaminase / 5-amino-6-(5-phosphoribosylamino)uracil reductase: roselon_01822.
5-Amino-6-(5'-phosphoribosylamino)uracil => 5-Amino-6-(5'-phospho-D-ribitylamino)uracil. 5-Amino-6-(5'-phospho-D-ribitylamino)uracil + NADP+ <=> 5-Amino-6-(5'-phosphoribosylamino)uracil + NADPH + H+ (R03458, EC 1.1.1.193). Catalysed by diaminohydroxyphosphoribosylaminopyrimidine deaminase / 5-amino-6-(5-phosphoribosylamino)uracil reductase: roselon_01822.
5-Amino-6-(1-D-ribitylamino)uracil + L-3,4-Dihydroxybutan-2-one 4-phosphate => 6,7-Dimethyl-8-(D-ribityl)lumazine. 5-Amino-6-(1-D-ribitylamino)uracil + L-3,4-Dihydroxybutan-2-one 4-phosphate <=> 6,7-Dimethyl-8-(D-ribityl)lumazine + 2 H2O + Orthophosphate (R04457, EC 2.5.1.78). Catalysed by 6,7-dimethyl-8-ribityllumazine synthase: roselon_01831.
6,7-Dimethyl-8-(D-ribityl)lumazine => Riboflavin. 2 6,7-Dimethyl-8-(D-ribityl)lumazine <=> Riboflavin + 5-Amino-6-(1-D-ribitylamino)uracil (R00066, EC 2.5.1.9). Catalysed by riboflavin synthase: roselon_01826.
Riboflavin => FMN. ATP + Riboflavin <=> ADP + FMN (R00549, EC 2.7.1.26). Catalysed by riboflavin kinase / FMN adenylyltransferase: roselon_01961.
FMN => FAD. ATP + FMN <=> Diphosphate + FAD (R00161, EC 2.7.7.2). Catalysed by riboflavin kinase / FMN adenylyltransferase: roselon_01961.
Dimethylallyl phosphate + Reduced FMN => Prenylated FMNH2. Dimethylallyl phosphate + Reduced FMN <=> Prenylated FMNH2 + Orthophosphate (R11225, EC 2.5.1.129). Catalysed by flavin prenyltransferase: roselon_03239.
Dimethylallyl diphosphate => Dimethylallyl phosphate. Dimethylallyl diphosphate + H2O <=> Dimethylallyl phosphate + Orthophosphate (R12896, EC 3.6.1.-). Catalysed by ADP-ribose diphosphatase: roselon_02767.
Prenol => Dimethylallyl phosphate. Prenol + ATP <=> Dimethylallyl phosphate + ADP (R12897, EC 2.7.1.-). Catalysed by hydroxyethylthiazole kinase: roselon_03514.

This pathway is Riboflavin metabolism - Roseicyclus elongatus.
KEGG pathway red00740
Class: Metabolism > Metabolism of cofactors and vitamins
